EMBL GEMs Bifidobacterium mongoliense DSM 21395: Membrane bioenergetics
Organism: Bifidobacterium mongoliense DSM 21395
3 reactions and 4 genes.
The model file names no subsystems; reactions are grouped by the subsystem or pathway that their identifiers have in BiGG, VMH, KEGG or MetaCyc, so a group may be only a fragment of its pathway.

- FMN + H+ + NADPH -> NADP+ + Flavin mononucleotide reduced in the cytosol. FMN reductase  NADPH dependent, encoded by OU17_RS06810.
- 2 H+ [cytosol] + 0.5 O2 [cytosol] + Menaquinol 7 [cytosol] -> H2O [cytosol] + 2 H+ [extracellular space] + Menaquinone 7 [cytosol]. Menaquinol oxidase  71 protons, encoded by cydB and OU17_RS05390.
- H+ + NADH + Menaquinone 7 -> NAD+ + Menaquinol 7 in the cytosol. NADH dehydrogenase  Menaquinone 7  no proton, encoded by OU17_RS05385.

Genes: cydB, OU17_RS05390, OU17_RS06810, OU17_RS05385